Gluconeogenesis in Cyanobacterium stanieri PCC 7202

Class: Carbohydrate biosynthesis. Proteins placed by automatic annotation (unreviewed entries).

Member: pyruvate, water dikinase (EC 2.7.9.2). Genes: Cyast_2867 (K9YQR4)
  pyruvate + ATP + H2O = phosphoenolpyruvate + AMP + phosphate + 2 H(+) [RHEA:11364]
Member: glucose-6-phosphate isomerase (EC 5.3.1.9). Genes: pgi (Cyast_2738, K9YQN7)
  alpha-D-glucose 6-phosphate = beta-D-fructose 6-phosphate [RHEA:11816]
Member: triose-phosphate isomerase (EC 5.3.1.1). Genes: tpiA (Cyast_0131, K9YGW8)
  D-glyceraldehyde 3-phosphate = dihydroxyacetone phosphate [RHEA:18585]
